Organism: Cephalotus follicularis. Proteins placed by automatic annotation (unreviewed entries).

Member: aldose 1-epimerase (EC 5.1.3.3). Genes: CFOL_v3_11440 (A0A1Q3BIU9), CFOL_v3_20407 (A0A1Q3C9L5)
  alpha-D-glucose = beta-D-glucose [RHEA:10264]
Member: hexokinase (EC 2.7.1.1). Genes: CFOL_v3_30665 (A0A1Q3D451)
  a D-hexose + ATP = a D-hexose 6-phosphate + ADP + H(+) [RHEA:22740]
  D-fructose + ATP = D-fructose 6-phosphate + ADP + H(+) [RHEA:16125]
Other members. Genes: CFOL_v3_04780 (A0A1Q3B0E4), CFOL_v3_08553 (A0A1Q3BAN0), CFOL_v3_20178 (A0A1Q3C8Y9), CFOL_v3_30910 (A0A1Q3D4W8)

Pathway: hexose metabolism (carbohydrate metabolism) in Cephalotus follicularis.
